Base excision repair - Paenalkalicoccus suaedae
KEGG pathway psua03410
Organism: Paenalkalicoccus suaedae (Prokaryotes > Bacteria > Bacilli > Paenalkalicoccus)
Projected from a reference pathway through KEGG orthologs, so not all of it need apply to this organism.
Class: Genetic Information Processing > Replication and repair

Genes:
  nth (FLK61_30925): endonuclease III [K10773; EC 3.2.2.-, 4.2.99.18]
  FLK61_40395: uracil-DNA glycosylase [K03648; EC 3.2.2.27]
  mutY (FLK61_28110): A/G-specific adenine glycosylase [K03575; EC 3.2.2.31]
  mutM (FLK61_35785): DNA-formamidopyrimidine glycosylase [K10563; EC 3.2.2.23, 4.2.99.18]
  nei (FLK61_26845): endonuclease VIII [K05522; EC 3.2.2.-, 4.2.99.18]
  FLK61_27970: DNA-3-methyladenine glycosylase 2 family protein [K01247; EC 3.2.2.21]
  FLK61_24595: uracil-DNA glycosylase [K21929; EC 3.2.2.27]
  FLK61_29585: deoxyribonuclease IV [K01151; EC 3.1.21.2]
  polA (FLK61_35790): DNA polymerase I [K02335; EC 2.7.7.7]
  recJ (FLK61_29030): single-stranded-DNA-specific exonuclease RecJ [K07462; EC 3.1.-.-]
  ligA (FLK61_27185): NAD-dependent DNA ligase LigA [K01972; EC 6.5.1.2]
